S-adenosyl-L-methionine biosynthesis in Anseranas semipalmata

Class: Amino-acid biosynthesis. Proteins placed by automatic annotation (unreviewed entries).

Sub-pathway: S-adenosyl-L-methionine from L-methionine
Step 1 of 1: methionine adenosyltransferase (EC 2.5.1.6). Genes: Mat2a_0 (ANSSEM_R08117, A0A7K9UM26), Mat1a (ANSSEM_R11496, A0A7K9URA2), Mat2a_1 (ANSSEM_R08274, A0A7K9V4X8)
  L-methionine + ATP + H2O = S-adenosyl-L-methionine + phosphate + diphosphate [RHEA:21080]

Not placed at a step:
Other members. Genes: Mat2b (ANSSEM_R04286, A0A7K9VKG2)
